AGORA2 Coprococcus comes ATCC 27758: Peptide metabolism
Organism: Coprococcus comes ATCC 27758
18 reactions and 8 genes.

- L-alanyl-L-aspartate + Water <-> L-alanine + L-aspartate in the cytosol. Hydrolysis of L-alanyl-L-aspartate (EC 3.4.11.23), encoded by (470146.3.peg.1146 and 470146.3.peg.1147) or 470146.3.peg.1442 or (470146.3.peg.1570 and 470146.3.peg.1571) or 470146.3.peg.1841 or 470146.3.peg.2281 or 470146.3.peg.327.
- L-alanyl-L-glutamine + Water <-> L-alanine + L-glutamine in the cytosol. Hydrolysis of L-alanyl-L-glutamine (EC 3.4.11.23), encoded by (470146.3.peg.1146 and 470146.3.peg.1147) or 470146.3.peg.1442 or (470146.3.peg.1570 and 470146.3.peg.1571) or 470146.3.peg.1841 or 470146.3.peg.2281 or 470146.3.peg.327.
- L-alanyl-L-glutamate + Water <-> L-alanine + L-glutamate in the cytosol. Hydrolysis of L-alanyl-L-glutamate (EC 3.4.11.23), encoded by (470146.3.peg.1146 and 470146.3.peg.1147) or 470146.3.peg.1442 or (470146.3.peg.1570 and 470146.3.peg.1571) or 470146.3.peg.1841 or 470146.3.peg.2281 or 470146.3.peg.327.
- L-alanylglycine + Water <-> L-alanine + Glycine in the cytosol. Hydrolysis of L-alanylglycine (EC 3.4.11.23), encoded by (470146.3.peg.1146 and 470146.3.peg.1147) or 470146.3.peg.1442 or (470146.3.peg.1570 and 470146.3.peg.1571) or 470146.3.peg.1841 or 470146.3.peg.2281 or 470146.3.peg.327.
- L-alanyl-L-histidine + Water <-> L-alanine + L-histidine in the cytosol. Hydrolysis of L-alanyl-L-histidine (EC 3.4.11.23), encoded by (470146.3.peg.1146 and 470146.3.peg.1147) or 470146.3.peg.1442 or (470146.3.peg.1570 and 470146.3.peg.1571) or 470146.3.peg.1841 or 470146.3.peg.2281 or 470146.3.peg.327.
- L-alanyl-L-leucine + Water <-> L-alanine + L-leucine in the cytosol. Hydrolysis of L-alanyl-L-leucine (EC 3.4.11.23), encoded by (470146.3.peg.1146 and 470146.3.peg.1147) or 470146.3.peg.1442 or (470146.3.peg.1570 and 470146.3.peg.1571) or 470146.3.peg.1841 or 470146.3.peg.2281 or 470146.3.peg.327.
- L-alanyl-L-threonine + Water <-> L-alanine + L-threonine in the cytosol. Hydrolysis of L-alanyl-L-threonine (EC 3.4.11.23), encoded by (470146.3.peg.1146 and 470146.3.peg.1147) or 470146.3.peg.1442 or (470146.3.peg.1570 and 470146.3.peg.1571) or 470146.3.peg.1841 or 470146.3.peg.2281 or 470146.3.peg.327.
- Water + L-methionyl-L-alanine <-> L-alanine + L-methionine in the cytosol. Hydrolysis of L-methionyl-L-alanine (EC 3.4.11.23), encoded by (470146.3.peg.1146 and 470146.3.peg.1147) or 470146.3.peg.1442 or (470146.3.peg.1570 and 470146.3.peg.1571) or 470146.3.peg.1841 or 470146.3.peg.2281 or 470146.3.peg.327.
- Glycyl-L-methionine + Water <-> Glycine + L-methionine in the cytosol. Hydrolysis of Glycyl-L-methionine (EC 3.4.11.23), encoded by (470146.3.peg.1146 and 470146.3.peg.1147) or 470146.3.peg.1442 or (470146.3.peg.1570 and 470146.3.peg.1571) or 470146.3.peg.1841 or 470146.3.peg.2281 or 470146.3.peg.327.
- Glycyl-L-asparagine + Water <-> L-asparagine + Glycine in the cytosol. Hydrolysis of Glycyl-L-asparagine (EC 3.4.11.23), encoded by (470146.3.peg.1146 and 470146.3.peg.1147) or 470146.3.peg.1442 or (470146.3.peg.1570 and 470146.3.peg.1571) or 470146.3.peg.1841 or 470146.3.peg.2281 or 470146.3.peg.327.
- Glycyl-L-aspartate + Water <-> L-aspartate + Glycine in the cytosol. Hydrolysis of Glycyl-L-aspartate (EC 3.4.11.23), encoded by (470146.3.peg.1146 and 470146.3.peg.1147) or 470146.3.peg.1442 or (470146.3.peg.1570 and 470146.3.peg.1571) or 470146.3.peg.1841 or 470146.3.peg.2281 or 470146.3.peg.327.
- Glycyl-L-glutamine + Water <-> L-glutamine + Glycine in the cytosol. Hydrolysis of Glycyl-L-glutamine (EC 3.4.11.23), encoded by (470146.3.peg.1146 and 470146.3.peg.1147) or 470146.3.peg.1442 or (470146.3.peg.1570 and 470146.3.peg.1571) or 470146.3.peg.1841 or 470146.3.peg.2281 or 470146.3.peg.327.
- Glycyl-L-glutamate + Water <-> L-glutamate + Glycine in the cytosol. Hydrolysis of Glycyl-L-glutamate (EC 3.4.11.23), encoded by (470146.3.peg.1146 and 470146.3.peg.1147) or 470146.3.peg.1442 or (470146.3.peg.1570 and 470146.3.peg.1571) or 470146.3.peg.1841 or 470146.3.peg.2281 or 470146.3.peg.327.
- Glycylleucine + Water <-> Glycine + L-leucine in the cytosol. Hydrolysis of Glycylleucine (EC 3.4.11.2), encoded by (470146.3.peg.1146 and 470146.3.peg.1147) or 470146.3.peg.1442 or (470146.3.peg.1570 and 470146.3.peg.1571) or 470146.3.peg.1841 or 470146.3.peg.2281 or 470146.3.peg.327.
- Glycylphenylalanine + Water <-> Glycine + L-phenylalanine in the cytosol. Hydrolysis of Glycylphenylalanine (EC 3.4.11.2), encoded by (470146.3.peg.1146 and 470146.3.peg.1147) or 470146.3.peg.1442 or (470146.3.peg.1570 and 470146.3.peg.1571) or 470146.3.peg.1841 or 470146.3.peg.2281 or 470146.3.peg.327.
- Glycylproline + Water <-> Glycine + L-proline in the cytosol. Hydrolysis of Prolylglycine (EC 3.4.13.18), encoded by (470146.3.peg.1146 and 470146.3.peg.1147) or 470146.3.peg.1442 or (470146.3.peg.1570 and 470146.3.peg.1571) or 470146.3.peg.1841 or 470146.3.peg.2281 or 470146.3.peg.327.
- Glycyl-L-tyrosine + Water <-> Glycine + L-tyrosine in the cytosol. Hydrolysis of Glycyl-L-tyrosine (EC 3.4.11.23), encoded by (470146.3.peg.1146 and 470146.3.peg.1147) or 470146.3.peg.1442 or (470146.3.peg.1570 and 470146.3.peg.1571) or 470146.3.peg.1841 or 470146.3.peg.2281 or 470146.3.peg.327.
- Gly-Cys + Water -> L-cysteine + Glycine in the cytosol. Gly-Cys aminopeptidase, encoded by (470146.3.peg.1146 and 470146.3.peg.1147) or 470146.3.peg.1442 or (470146.3.peg.1570 and 470146.3.peg.1571) or 470146.3.peg.1841 or 470146.3.peg.2281 or 470146.3.peg.327.